# Carbohydrate metabolism > trehalose metabolism > trehalase

Organism: Solanum lycopersicum
Source: MapMan bin assignment (PLAZA 5.0)

Genes assigned to this bin (1):
- LOC101244979 (probable trehalase)

Identifier: 3.3.3
Parent bin: Carbohydrate metabolism > trehalose metabolism
